MapMan bin: Redox homeostasis > thiol-based redox regulation > thioredoxin activities > Z-type thioredoxin
Species: Calamus simplicifolius
Database: MapMan bin assignment (PLAZA 5.0)
Identifier: 10.4.3.7
Parent bin: Redox homeostasis > thiol-based redox regulation > thioredoxin activities

Genes assigned to this bin (1):
- CALSI_Maker00046813
